Pathway: Pyruvate metabolism - Paracoccus tegillarcae
KEGG pathway paro00620
Organism: Paracoccus tegillarcae (Prokaryotes > Bacteria > Alphaproteobacteria > Paracoccus)
The steps and any description are KEGG's general ones. This genome's genes are matched to them by orthology.
Class: Metabolism > Carbohydrate metabolism

Pyruvate oxidation, pyruvate => acetyl-CoA (module M00307, complete in this genome):
1. Pyruvate + Thiamin diphosphate => 2-(alpha-Hydroxyethyl)thiamine diphosphate. Pyruvate + Thiamin diphosphate <=> 2-(alpha-Hydroxyethyl)thiamine diphosphate + CO2 (R00014, EC 1.2.4.1). Catalysed by pyruvate dehydrogenase E1 component subunit alpha: pdhA (CUV01_02985); pyruvate dehydrogenase E1 component subunit beta: CUV01_02990; pyruvate dehydrogenase E1 component: aceE (CUV01_18535).
2. 2-(alpha-Hydroxyethyl)thiamine diphosphate + Enzyme N6-(lipoyl)lysine <=> [Dihydrolipoyllysine-residue acetyltransferase] S-acetyldihydrolipoyllysine + Thiamin diphosphate (R03270, EC 1.2.4.1). Catalysed by pyruvate dehydrogenase E1 component subunit alpha: pdhA; pyruvate dehydrogenase E1 component subunit beta: CUV01_02990; pyruvate dehydrogenase E1 component: aceE.
3. [Dihydrolipoyllysine-residue acetyltransferase] S-acetyldihydrolipoyllysine <=> Acetyl-CoA + Enzyme N6-(dihydrolipoyl)lysine. Acetyl-CoA + Enzyme N6-(dihydrolipoyl)lysine <=> CoA + [Dihydrolipoyllysine-residue acetyltransferase] S-acetyldihydrolipoyllysine (R02569, EC 2.3.1.12). Catalysed by pyruvate dehydrogenase E2 component (dihydrolipoyllysine-residue acetyltransferase): CUV01_02995, CUV01_18530.
* Alternative to steps 1-3: Pyruvate => Acetyl-CoA. Pyruvate + CoA + NAD+ <=> Acetyl-CoA + CO2 + NADH + H+ (R00209, EC 1.2.1.104). Catalysed by pyruvate dehydrogenase E1 component subunit alpha: pdhA; pyruvate dehydrogenase E1 component subunit beta: CUV01_02990; pyruvate dehydrogenase E1 component: aceE; dihydrolipoyl dehydrogenase: lpdA (CUV01_00570), lpdA (CUV01_17790), lpdA (CUV01_18525); pyruvate dehydrogenase E2 component (dihydrolipoyllysine-residue acetyltransferase): CUV01_02995, CUV01_18530.
4. Enzyme N6-(dihydrolipoyl)lysine <=> Enzyme N6-(lipoyl)lysine. Enzyme N6-(dihydrolipoyl)lysine + NAD+ <=> Enzyme N6-(lipoyl)lysine + NADH + H+ (R07618, EC 1.8.1.4). Catalysed by dihydrolipoyl dehydrogenase: lpdA.

CAM (Crassulacean acid metabolism), light (module M00169, complete in this genome):
1. (S)-Malate <=> Pyruvate + CO2. (S)-Malate + NADP+ <=> Pyruvate + CO2 + NADPH + H+ (R00216, EC 1.1.1.40). Catalysed by malate dehydrogenase (oxaloacetate-decarboxylating)(NADP+): CUV01_04230, CUV01_17055.
2. Pyruvate <=> Phosphoenolpyruvate. ATP + Pyruvate + Orthophosphate <=> AMP + Phosphoenolpyruvate + Diphosphate (R00206, EC 2.7.9.1). Catalysed by pyruvate, orthophosphate dikinase: CUV01_17835.

Further reactions:
* Acetyl-CoA <=> Acetyl phosphate. Acetyl-CoA + Orthophosphate <=> CoA + Acetyl phosphate (R00230, EC 2.3.1.8). Catalysed by phosphate acetyltransferase: pta (CUV01_00560).
* Oxaloacetate <=> (S)-Malate. (S)-Malate + NAD+ <=> Oxaloacetate + NADH + H+ (R00342, EC 1.1.1.37). Catalysed by malate dehydrogenase: mdh (CUV01_17730).
* Phosphoenolpyruvate => Pyruvate. ATP + Pyruvate <=> ADP + Phosphoenolpyruvate (R00200, EC 2.7.1.40). Catalysed by pyruvate kinase: pyk (CUV01_08540).
* Acetate <=> Acetyl adenylate. ATP + Acetate <=> Diphosphate + Acetyl adenylate (R00316, EC 6.2.1.1). Catalysed by acetyl-CoA synthetase: CUV01_01645, acs (CUV01_12725).
* Acetyl adenylate <=> Acetyl-CoA. Acetyl adenylate + CoA <=> AMP + Acetyl-CoA (R00236, EC 6.2.1.1). Catalysed by acetyl-CoA synthetase: CUV01_01645, acs.
* Acetyl-CoA => Acetoacetyl-CoA. 2 Acetyl-CoA <=> CoA + Acetoacetyl-CoA (R00238, EC 2.3.1.9). Catalysed by acetyl-CoA C-acetyltransferase: CUV01_06950, CUV01_07955, CUV01_09400, CUV01_12275, CUV01_18545.
* Acetyl-CoA => (S)-Malate. (S)-Malate + CoA <=> Acetyl-CoA + H2O + Glyoxylate (R00472, EC 2.3.3.9). Catalysed by malate synthase: CUV01_00835.
* Pyruvate => Oxaloacetate. ATP + Pyruvate + HCO3- <=> ADP + Orthophosphate + Oxaloacetate (R00344, EC 6.4.1.1). Catalysed by pyruvate carboxylase: CUV01_18135.
* Acetyl-CoA => Malonyl-CoA. ATP + Acetyl-CoA + HCO3- <=> ADP + Orthophosphate + Malonyl-CoA (R00742, EC 6.4.1.2). Catalysed by acetyl-CoA carboxylase, biotin carboxylase subunit: accC (CUV01_15610); acetyl-CoA carboxylase carboxyl transferase subunit alpha: CUV01_05395; acetyl-CoA carboxylase carboxyl transferase subunit beta: CUV01_05495; acetyl-CoA carboxylase biotin carboxyl carrier protein: accB (CUV01_15615).
* Acetyl-CoA <=> Acetate. Acetyl-CoA + Propanoate <=> Acetate + Propanoyl-CoA (R00928, EC 2.8.3.1). Catalysed by propionate CoA-transferase: CUV01_07770.
* Acetyl-CoA => alpha-Isopropylmalate. alpha-Isopropylmalate + CoA <=> Acetyl-CoA + 3-Methyl-2-oxobutanoic acid + H2O (R01213, EC 2.3.3.13). Catalysed by 2-isopropylmalate synthase: CUV01_14525, CUV01_17070.
* Pyruvate <=> (R)-Lactate. (R)-Lactate + Quinone <=> Pyruvate + Hydroquinone (R11591, EC 1.1.5.12). Catalysed by D-lactate dehydrogenase (quinone): CUV01_18940.
* (R)-Lactate => Pyruvate. (R)-Lactate + 2 Ferricytochrome c <=> Pyruvate + 2 Ferrocytochrome c + 2 H+ (R00197, EC 1.1.2.4). Catalysed by D-lactate dehydrogenase (cytochrome): CUV01_14235.
* (R)-Lactate <=> Pyruvate. (R)-Lactate + NAD+ <=> Pyruvate + NADH + H+ (R00704, EC 1.1.1.28). Catalysed by D-lactate dehydrogenase (quinone): CUV01_18940.
* Oxaloacetate <=> Phosphoenolpyruvate. ATP + Oxaloacetate <=> ADP + Phosphoenolpyruvate + CO2 (R00341, EC 4.1.1.49). Catalysed by phosphoenolpyruvate carboxykinase (ATP): CUV01_02860.
* Phosphoenolpyruvate => Pyruvate. Nucleoside triphosphate + Pyruvate <=> NDP + Phosphoenolpyruvate (R02320, EC 2.7.1.40). Catalysed by pyruvate kinase: pyk.
* (S)-Malate <=> Fumarate. (S)-Malate <=> Fumarate + H2O (R01082, EC 4.2.1.2). Catalysed by fumarate hydratase, class II: fumC (CUV01_17465).
* (S)-Lactate => Pyruvate. (S)-Lactate + 2 Ferricytochrome c <=> Pyruvate + 2 Ferrocytochrome c + 2 H+ (R00196, EC 1.1.2.3). Catalysed by L-lactate dehydrogenase (cytochrome): lldD (CUV01_16295).
* Acetaldehyde <=> Acetate. Acetaldehyde + NAD+ + H2O <=> Acetate + NADH + H+ (R00710, EC 1.2.1.3). Catalysed by aldehyde dehydrogenase (NAD+): CUV01_02910, CUV01_04645, CUV01_18220.
* Ethanol <=> Acetaldehyde. Ethanol + NAD+ <=> Acetaldehyde + NADH + H+ (R00754, EC 1.1.1.1). Catalysed by S-(hydroxymethyl)glutathione dehydrogenase / alcohol dehydrogenase: CUV01_07515.
* (R)-S-Lactoylglutathione => (R)-Lactate. (R)-S-Lactoylglutathione + H2O <=> Glutathione + (R)-Lactate (R01736, EC 3.1.2.6). Catalysed by hydroxyacylglutathione hydrolase: gloB (CUV01_17310).
* (R)-Lactaldehyde <=> Methylglyoxal. (R)-Lactaldehyde + NAD+ <=> Methylglyoxal + NADH + H+ (R02527, EC 1.1.1.79). Catalysed by glyoxylate/hydroxypyruvate reductase: CUV01_14560.
* Methylglyoxal => (R)-Lactate. (R)-Lactate <=> Methylglyoxal + H2O (R09796, EC 4.2.1.130). Catalysed by D-lactate dehydratase / protein deglycase: CUV01_06400.
* (R)-S-Lactoylglutathione <=> Methylglyoxal. (R)-S-Lactoylglutathione <=> Glutathione + Methylglyoxal (R02530, EC 4.4.1.5). Catalysed by lactoylglutathione lyase: CUV01_13875.
* Ethanol <=> Acetaldehyde. Ethanol + 2 Ferricytochrome c <=> 2 Ferrocytochrome c + Acetaldehyde + 2 H+ (R05198, EC 1.1.2.8). Catalysed by alcohol dehydrogenase (cytochrome c): CUV01_08840.

Modules complete in this genome:
* Pyruvate oxidation, pyruvate => acetyl-CoA (M00307)
* CAM (Crassulacean acid metabolism), light (M00169)
